Organism: Rosa chinensis

Inferred computationally, by protein orthology, from the curated rice pathway; names of forms and residue numbers follow that pathway's proteins.

Steps, following the curated links (steps without a link are placed after those that make their inputs):

Reaction 1: 4,4-dimethyl-5alpha-cholesta-8,24-dien-3-beta-ol+NAD(P)H+O2->4alpha-hydroxymethyl-4beta-methyl-5alpha-cholesta-8,24-dien-3beta-ol+NAD(P)++H2O
Equation: 4,4-dimethyl-5alpha-cholesta-8,24-dien-3-beta-ol + NAD(P)H + O2 -> 4alpha-hydroxymethyl-4beta-methyl-5alpha-cholesta-8,24-dien-3beta-ol + NAD(P)+ + H2O
Compartment: cytosol
Where:
  NAD(P)H = any of NADH, NADPH
  NAD(P)+ = any of NAD+, NADP+
Next: step 2

Reaction 2: 4alpha-hydroxymethyl-4beta-methyl-5alpha-cholesta-8,24-dien-3beta-ol+NAD(P)H+O2->4alpha-formyl-4beta-methyl-5alpha-cholesta-8,24-dien-3beta-ol+NAD(P)++H2O
Equation: 4alpha-hydroxymethyl-4beta-methyl-5alpha-cholesta-8,24-dien-3beta-ol + O2 + NAD(P)H -> 4alpha-formyl-4beta-methyl-5alpha-cholesta-8,24-dien-3beta-ol + NAD(P)+ + 2 H2O
Compartment: cytosol
Next: step 3

Reaction 3: 4alpha-formyl-4beta-methyl-5alpha-cholesta-8,24-dien-3beta-ol+NAD(P)H+O2->4alpha-carboxy-4beta-methyl-5alpha-cholesta-8,24-dien-3beta-ol+NAD(P)++H2O
Equation: 4alpha-formyl-4beta-methyl-5alpha-cholesta-8,24-dien-3beta-ol + NAD(P)H + O2 -> 4alpha-carboxy-4beta-methyl-5alpha-cholesta-8,24-dien-3beta-ol + NAD(P)+ + H2O
Compartment: cytosol
Catalysed by: LOC112201412, C-4 methylsterol oxidase activity (EC 1.14.18.9)

Reaction 4: 4-alpha-methyl zymosterol+NAD(P)H+O2->4alpha-hydroxymethyl-5alpha-cholesta-8,24-dien-3beta-ol+NAD(P)++H2O
Equation: 4-alpha-methyl zymosterol + NAD(P)H + O2 -> 4alpha-hydroxymethyl-5alpha-cholesta-8,24-dien-3beta-ol + NAD(P)+ + H2O
Compartment: cytosol
Next: step 5

Reaction 5: 4alpha-hydroxymethyl-5alpha-cholesta-8,24-dien-3beta-ol+NAD(P)H+O2->4alpha-formyl-5alpha-cholesta-8,24-dien-3beta-ol+NAD(P)++H2O
Equation: 4alpha-hydroxymethyl-5alpha-cholesta-8,24-dien-3beta-ol + NAD(P)H + O2 -> 4alpha-formyl-5alpha-cholesta-8,24-dien-3beta-ol + NAD(P)+ + 2 H2O
Compartment: cytosol
Next: step 6

Reaction 6: 4alpha-formyl-5alpha-cholesta-8,24-dien-3beta-ol+NAD(P)H+O2->4alpha-carboxy-5alpha-cholesta-8,24-dien-3beta-ol+NAD(P)++H2O
Equation: 4alpha-formyl-5alpha-cholesta-8,24-dien-3beta-ol + NAD(P)H + O2 -> 4alpha-carboxy-5alpha-cholesta-8,24-dien-3beta-ol + NAD(P)+ + H2O
Compartment: cytosol

Reaction 7: Farnesyl-diphosphate farnesyltransferase
Equation: FAPP -> PPi + PSQPP
Compartment: cytosol
Catalysed by: LOC112169992, obsolete farnesyl-diphosphate farnesyltransferase activity (EC 2.5.1.21)
Where:
  FAPP = 2-trans,6-trans-farnesyl diphosphate(3-)
  PSQPP = presqualene diphosphate
Next: step 8

Reaction 8: presqualene diphosphate+NAD(P)H->squalene+NAD(P)++diphosphate
Equation: PSQPP + NAD(P)H -> SQNE + NAD(P)+ + PPi
Compartment: cytosol
Catalysed by: LOC112169992, obsolete farnesyl-diphosphate farnesyltransferase activity (EC 2.5.1.21)
Where:
  SQNE = squalene

Reaction 9: zymosterol->5alpha-cholesta-7,24-dien-3beta-ol
Equation: ZSOL -> 5alpha-cholesta-7,24-dien-3beta-ol
Compartment: cytosol
Catalysed by: LOC112198039, cholestenol delta-isomerase activity (EC 5.3.3.5)
Where:
  ZSOL = zymosterol

Members (3): LOC112169992, LOC112198039, LOC112201412

Name of the pathway: Cholesterol biosynthesis III (via desmosterol)
Plant Reactome R-RCH-1119439; GO: obsolete cholesterol biosynthetic process via desmosterol (GO:0033489)

Parent pathway: Fatty acid and lipid metabolism